# Phytohormone action > gibberellin > modification and degradation > gibberellin 2-oxidase (Ga2-Ox)

Organism: Lupinus albus
Source: MapMan bin assignment (PLAZA 5.0)

Genes assigned to this bin (11):
Lalb_Chr15g0086821 Lalb_Chr15g0089061 Lalb_Chr13g0298721 Lalb_Chr03g0031441 Lalb_Chr20g0108961 Lalb_Chr02g0146941 Lalb_Chr19g0133601 Lalb_Chr18g0055431 Lalb_Chr06g0167031 Lalb_Chr07g0181891 Lalb_Chr25g0285421

Identifier: 11.6.3.4
Parent bin: Phytohormone action > gibberellin > modification and degradation
